MapMan bin: Multi-process regulation > Rop-GTPase regulatory system > RopGEF guanine nucleotide exchange factor activities > exchange factor (PRONE)
Species: Anthoceros agrestis
Database: MapMan bin assignment (PLAZA 5.0)
Identifier: 27.4.3.1
Parent bin: Multi-process regulation > Rop-GTPase regulatory system > RopGEF guanine nucleotide exchange factor activities

Genes assigned to this bin (1):
- AagrBONN_evm.TU.Sc2ySwM_362.2107
